Benzoate degradation - Rubrobacter marinus
KEGG pathway rmar00362
Organism: Rubrobacter marinus (Prokaryotes > Bacteria > Actinomycetota > Rubrobacter)
The steps and any description are KEGG's general ones. This genome's genes are matched to them by orthology.
Class: Metabolism > Xenobiotics biodegradation and metabolism

[Reactions]
- 2-Oxo-2,3-dihydrofuran-5-acetate => 3-Oxoadipate. 2-Oxo-2,3-dihydrofuran-5-acetate + H2O <=> 3-Oxoadipate (R02991, EC 3.1.1.24). Catalysed by 3-oxoadipate enol-lactonase: pcaD (GBA65_08520).
- Cyclohexane-1-carboxylate => trans-4-Hydroxycyclohexanecarboxylate. Cyclohexane-1-carboxylate + 2 Reduced ferredoxin + Oxygen + 2 H+ <=> trans-4-Hydroxycyclohexanecarboxylate + 2 Oxidized ferredoxin + H2O (R13327, EC 1.14.15.40). Catalysed by 3-phenylpropionate/trans-cinnamate dioxygenase ferredoxin reductase component: GBA65_11160.
- Catechol => 2-Hydroxymuconate semialdehyde. Catechol + Oxygen <=> 2-Hydroxymuconate semialdehyde (R00816, EC 1.13.11.2). Catalysed by catechol 2,3-dioxygenase: GBA65_17515; catechol 2,3-dioxygenase: GBA65_11245, GBA65_15350.
- 2-Hydroxymuconate semialdehyde => 2-Hydroxy-2,4-pentadienoate. 2-Hydroxy-2,4-pentadienoate + Formate <=> 2-Hydroxymuconate semialdehyde + H2O (R02604, EC 3.7.1.9). Catalysed by 2-hydroxymuconate-semialdehyde hydrolase: GBA65_17525.
- 2-Hydroxy-2,4-pentadienoate => 4-Hydroxy-2-oxopentanoate. 2-Hydroxy-2,4-pentadienoate + H2O <=> 4-Hydroxy-2-oxopentanoate (R02601, EC 4.2.1.80). Catalysed by 2-keto-4-pentenoate hydratase: GBA65_17325.
- 4-Hydroxy-2-oxopentanoate => Acetaldehyde + Pyruvate. Acetaldehyde + Pyruvate <=> 4-Hydroxy-2-oxopentanoate (R00750, EC 4.1.3.39). Catalysed by 4-hydroxy 2-oxovalerate aldolase: dmpG (GBA65_17345).
- Acetaldehyde <=> Acetyl-CoA. Acetaldehyde + CoA + NAD+ <=> Acetyl-CoA + NADH + H+ (R00228, EC 1.2.1.10). Catalysed by acetaldehyde dehydrogenase: GBA65_17350.
- 2-Hydroxymuconate semialdehyde => 2-Hydroxymuconate. 2-Hydroxymuconate semialdehyde + NAD+ + H2O <=> 2-Hydroxymuconate + NADH + H+ (R02762, EC 1.2.1.85). Catalysed by aminomuconate-semialdehyde/2-hydroxymuconate-6-semialdehyde dehydrogenase: GBA65_17330.
- 2-Hydroxymuconate <=> gamma-Oxalocrotonate (R03966, EC 5.3.2.6). Catalysed by 4-oxalocrotonate tautomerase: GBA65_17340.
- Benzene-1,2,4-triol => 3-Hydroxy-cis,cis-muconate. Benzene-1,2,4-triol + Oxygen <=> 3-Hydroxy-cis,cis-muconate (R04061, EC 1.13.11.37). Catalysed by hydroxyquinol 1,2-dioxygenase: GBA65_09705.
- 3-Oxoadipyl-CoA => Succinyl-CoA + Acetyl-CoA. Succinyl-CoA + Acetyl-CoA <=> CoA + 3-Oxoadipyl-CoA (R00829, EC 2.3.1.16). Catalysed by acetyl-CoA acyltransferase: GBA65_06275, GBA65_15845.
- 3,4-Dihydroxybenzoate => 3-Carboxy-cis,cis-muconate. 3,4-Dihydroxybenzoate + Oxygen <=> 3-Carboxy-cis,cis-muconate (R01631, EC 1.13.11.3). Catalysed by protocatechuate 3,4-dioxygenase, beta subunit: pcaH (GBA65_08505).
- 3-Hydroxypimeloyl-CoA => 3-Oxopimeloyl-CoA. 3-Hydroxypimeloyl-CoA + NAD+ <=> 3-Oxopimeloyl-CoA + NADH + H+ (R05305, EC 1.1.1.35). Catalysed by 3-hydroxyacyl-CoA dehydrogenase: GBA65_06270.
- 3-Oxopimeloyl-CoA => Glutaryl-CoA. 3-Oxopimeloyl-CoA + CoA <=> Glutaryl-CoA + Acetyl-CoA (R05586, EC 2.3.1.16). Catalysed by acetyl-CoA acyltransferase: GBA65_06275, GBA65_15845.
- Glutaryl-CoA => Crotonoyl-CoA. Glutaryl-CoA + Electron-transferring flavoprotein <=> Crotonoyl-CoA + Reduced electron-transferring flavoprotein + CO2 (R02488, EC 1.3.8.6). Catalysed by glutaryl-CoA dehydrogenase: GBA65_06260, GBA65_16645, GBA65_18880.
- (S)-3-Hydroxybutanoyl-CoA => Acetoacetyl-CoA. (S)-3-Hydroxybutanoyl-CoA + NADP+ <=> Acetoacetyl-CoA + NADPH + H+ (R01976, EC 1.1.1.157). Catalysed by 3-hydroxybutyryl-CoA dehydrogenase: GBA65_09725.
- Acetoacetyl-CoA => Acetyl-CoA. 2 Acetyl-CoA <=> CoA + Acetoacetyl-CoA (R00238, EC 2.3.1.16, 2.3.1.9). Catalysed by acetyl-CoA C-acetyltransferase: GBA65_02050, GBA65_16390, GBA65_16670; acetyl-CoA acyltransferase: GBA65_06275, GBA65_15845.
- 3-Carboxy-2-hydroxymuconate semialdehyde => 2-Hydroxymuconate semialdehyde. 2-Hydroxymuconate semialdehyde + CO2 <=> 3-Carboxy-2-hydroxymuconate semialdehyde (R02763, EC 4.1.1.-). Catalysed by HCOMODA/2-hydroxy-3-carboxy-muconic semialdehyde decarboxylase: GBA65_17360.
- 3-Sulfocatechol => 2-Hydroxymuconate. 3-Sulfocatechol + Oxygen + H2O <=> 2-Hydroxymuconate + Sulfite (R07795, EC 1.13.11.2). Catalysed by catechol 2,3-dioxygenase: GBA65_17515; catechol 2,3-dioxygenase: GBA65_11245, GBA65_15350.

[Modules complete in this genome]
- Catechol meta-cleavage, catechol => acetyl-CoA / 4-methylcatechol => propanoyl-CoA (M00569)
